Organism: Hymenobacter jeollabukensis. Proteins placed by automatic annotation (unreviewed entries).

Sub-pathway: acetyl-CoA from acetate
Step 1 of 2: acetate kinase (EC 2.7.2.1). Genes: ackA (FDY95_20570, A0A5R8WKC6)
  acetate + ATP = acetyl phosphate + ADP [RHEA:11352]
Step 2 of 2: phosphate acetyltransferase (EC 2.3.1.8). Genes: FDY95_20590 (A0A5R8WKK6)
  acetyl-CoA + phosphate = acetyl phosphate + CoA [RHEA:19521]

Pathway: acetyl-CoA biosynthesis (metabolic intermediate biosynthesis) in Hymenobacter jeollabukensis.
